One subsystem of 16bestgem Fragilariopsis cylindrus, a genome-scale metabolic model of Fragilariopsis cylindrus: 14 reactions and 26 genes.

reaction | equation | compartment | EC | gene rule | PMID
S-adenosyl-L-methionine:tRNA (cytosine34-C5)-methyltransferase | S-adenosyl-L-methionine + a cytosine34 in tRNA precursor => S-adenosyl-L-homocysteine + a 5 methylcytosine34 in tRNA precursor + H+ | cytosol | - | (FRACYDRAFT_188730) or (FRACYDRAFT_204937) or (FRACYDRAFT_236534) or (FRACYDRAFT_137764) or (FRACYDRAFT_189551) or (FRACYDRAFT_269873) or (FRACYDRAFT_137764 and FRACYDRAFT_269873 and FRACYDRAFT_189551) | -
S-adenosyl-L-methionine:tRNA (cytosine-C5)-methyltransferase | S-adenosyl-L-methionine + a cytosine40 in tRNA precursor => S-adenosyl-L-homocysteine + a 5 methylcytosine40 in tRNA precursor + H+ | cytosol | - | (FRACYDRAFT_188730) or (FRACYDRAFT_204937) or (FRACYDRAFT_269873) or (FRACYDRAFT_189551) or (FRACYDRAFT_236534) or (FRACYDRAFT_137764) or (FRACYDRAFT_137764 and FRACYDRAFT_269873 and FRACYDRAFT_189551) | -
S-adenosyl-L-methionine:tRNA (cytosine-C5)-methyltransferase | S-adenosyl-L-methionine + a cytosine48 in tRNA => S-adenosyl-L-homocysteine + a 5-methylcytosine48 in tRNA + H+ | cytosol | - | (FRACYDRAFT_189551) or (FRACYDRAFT_188730) or (FRACYDRAFT_236534) or (FRACYDRAFT_137764 and FRACYDRAFT_269873 and FRACYDRAFT_189551) or (FRACYDRAFT_204937) or (FRACYDRAFT_269873) or (FRACYDRAFT_137764) | -
S-adenosyl-L-methionine:tRNA (cytosine-C5)-methyltransferase | S-adenosyl-L-methionine + a cytosine49 in tRNA => S-adenosyl-L-homocysteine + a 5-methylcytosine49 in tRNA + H+ | cytosol | - | (FRACYDRAFT_189551) or (FRACYDRAFT_188730) or (FRACYDRAFT_236534) or (FRACYDRAFT_137764 and FRACYDRAFT_269873 and FRACYDRAFT_189551) or (FRACYDRAFT_204937) or (FRACYDRAFT_269873) or (FRACYDRAFT_137764) | -
S-adenosyl-L-methionine:tRNA (cytidine32/guanosine34-2'-O)-methyltransferase | S-adenosyl-L-methionine + a guanosine34 in tRNA => a 2'-O-methylguanosine34 in tRNA + S-adenosyl-L-homocysteine + H+ | cytosol | - | FRACYDRAFT_185796 | -
N(2),N(2)-dimethylguanosine tRNA methyltransferase | S-adenosyl-L-methionine + a guanine10 in tRNA => an N2-methylguanine10 in tRNA + S-adenosyl-L-homocysteine + H+ | cytosol | - | (FRACYDRAFT_244047) or (FRACYDRAFT_226162) or (FRACYDRAFT_195873) or (FRACYDRAFT_238567) or (FRACYDRAFT_197543) | -
S-adenosyl-L-methionine:tRNA (guanine26-N2)-dimethyltransferase | S-adenosyl-L-methionine + a guanine26 in tRNA => an N2-methylguanine26 in tRNA + S-adenosyl-L-homocysteine + H+ | cytosol | - | FRACYDRAFT_137910 | -
S-adenosyl-L-methionine:tRNA (guanine26-N2)-dimethyltransferase | S-adenosyl-L-methionine + an N2-methylguanine26 in tRNA => an N2dimethylguanine26 in tRNA + H+ + S-adenosyl-L-homocysteine | cytosol | - | FRACYDRAFT_137910 | -
ABH8 | S-adenosyl-L-methionine + a carboxymethyluridine34 in tRNA => a 5-(2-methoxy-2-oxoethyl)uridine34 in tRNA + S-adenosyl-L-homocysteine | cytosol | - | (FRACYDRAFT_185395 and FRACYDRAFT_161237) or (FRACYDRAFT_246232) or (FRACYDRAFT_185395) or (FRACYDRAFT_161237) | -
Gcd10p-Gcd14p | S-adenosyl-L-methionine + an adenine58 in tRNA => S-adenosyl-L-homocysteine + an N1-methyladenine58 in tRNA + H+ | cytosol | - | (FRACYDRAFT_180644) or (FRACYDRAFT_277566 and FRACYDRAFT_197871) or (FRACYDRAFT_142340) or (FRACYDRAFT_210287) | -
S-adenosyl-L-methionine:tRNAPro/His/Gly(GCC) (cytidine/adenosine4-2'-O)-methyltransferase | S-adenosyl-L-methionine + a cytidine4 in tRNAPro => S-adenosyl-L-homocysteine + a 2'-O-methylcytidine4 in tRNAPro + H+ | cytosol | - | (FRACYDRAFT_271155) or (FRACYDRAFT_260308) | -
S-adenosyl-L-methionine:tRNAPro/His/Gly(GCC) (cytidine/adenosine4-2'-O)-methyltransferase | S-adenosyl-L-methionine + a cytidine4 in tRNAGly => S-adenosyl-L-homocysteine + a 2'-O-methylcytidine4 in tRNAGly (GCC) + H+ | cytosol | - | (FRACYDRAFT_271155) or (FRACYDRAFT_260308) | -
S-adenosyl-L-methionine:tRNAPro/His/Gly(GCC) (cytidine/adenosine4-2'-O)-methyltransferase | S-adenosyl-L-methionine + an adenosine4 in tRNAHis => H+ + S-adenosyl-L-homocysteine + a 2'-O-methyladenosine4 in tRNAHis | cytosol | - | (FRACYDRAFT_260308) or (FRACYDRAFT_271155) | -
RXN-14517 | S-adenosyl-L-methionine + guanine37 in tRNAPhe => an N1-methylguanine37 in tRNAPhe + S-adenosyl-L-homocysteine + H+ | cytosol | - | (FRACYDRAFT_155512 and FRACYDRAFT_198884) or (FRACYDRAFT_159425) | -

Genes: FRACYDRAFT_188730, FRACYDRAFT_204937, FRACYDRAFT_236534, FRACYDRAFT_137764, FRACYDRAFT_189551, FRACYDRAFT_269873, FRACYDRAFT_185796, FRACYDRAFT_244047, FRACYDRAFT_226162, FRACYDRAFT_195873, FRACYDRAFT_238567, FRACYDRAFT_197543, FRACYDRAFT_137910, FRACYDRAFT_185395, FRACYDRAFT_161237, FRACYDRAFT_246232, FRACYDRAFT_180644, FRACYDRAFT_277566, FRACYDRAFT_197871, FRACYDRAFT_142340, FRACYDRAFT_210287, FRACYDRAFT_271155, FRACYDRAFT_260308, FRACYDRAFT_155512, FRACYDRAFT_198884, FRACYDRAFT_159425

Subsystem: tRNA methylation (yeast)